Arginine and proline metabolism in Lactobacillus vini DSM 20605
Subsystem of EMBL GEMs Lactobacillus vini DSM 20605, a genome-scale metabolic model of Lactobacillus vini DSM 20605. It holds 18 reactions and 19 genes.
The model file names no subsystems; reactions are grouped by the subsystem or pathway that their identifiers have in BiGG, VMH, KEGG or MetaCyc, so a group may be only a fragment of its pathway.

1. 4-aminobutyrate transaminase (ABTA), EC 2.6.1.19
   4-Aminobutanoate + 2-Oxoglutarate => L-Glutamate + Succinic semialdehyde  (cytosol)
   Genes: WP_010580461.1 or WP_026049493.1 or WP_026049586.1

2. N-acetylglutamate synthase (ACGS), EC 2.3.1.1
   Acetyl-CoA + L-Glutamate => N-Acetyl-L-glutamate + CoA + H+  (cytosol)
   Genes: WP_010580641.1 or WP_026049471.1

3. Acetylglutamate kinase (ACGK), EC 2.7.2.8
   N-Acetyl-L-glutamate + ATP => N-Acetyl-L-glutamyl 5-phosphate + ADP  (cytosol)
   Genes: WP_010580642.1

4. N-acetyl-g-glutamyl-phosphate reductase (AGPR), EC 1.2.1.38
   N-Acetyl-L-glutamate 5-semialdehyde + NADP+ + Phosphate <=> N-Acetyl-L-glutamyl 5-phosphate + H+ + NADPH  (cytosol)
   Genes: WP_010580640.1

5. Acetylornithine transaminase (ACOTA), EC 2.6.1.11
   N2-Acetyl-L-ornithine + 2-Oxoglutarate <=> N-Acetyl-L-glutamate 5-semialdehyde + L-Glutamate  (cytosol)
   Genes: WP_010580643.1 or WP_010580691.1

6. Glutamate 5-kinase (GLU5K), EC 2.7.2.11
   ATP + L-Glutamate => ADP + L-Glutamate 5-phosphate  (cytosol)
   Genes: WP_010581173.1

7. Glutamate-5-semialdehyde dehydrogenase (G5SD), EC 1.2.1.41
   L-Glutamate 5-phosphate + H+ + NADPH => L-Glutamate 5-semialdehyde + NADP+ + Phosphate  (cytosol)
   Genes: WP_010581172.1

8. L-glutamate 5-semialdehyde dehydratase (spontaneous) (G5SADs)
   L-Glutamate 5-semialdehyde => 1-Pyrroline-5-carboxylate + H+ + H2O  (cytosol)
   Genes: none (spontaneous)

9. Pyrroline-5-carboxylate reductase (P5CR), EC 1.5.1.2
   1-Pyrroline-5-carboxylate + 2 H+ + NADPH => NADP+ + L-Proline  (cytosol)
   Genes: WP_010579510.1

10. Succinate-semialdehyde dehydrogenase (NAD) (SSALx), EC 1.2.1.24
   H2O + NAD+ + Succinic semialdehyde => 2 H+ + NADH + Succinate  (cytosol)
   Genes: WP_010580622.1

11. Succinate-semialdehyde dehydrogenase (NADP) (SSALy), EC 1.2.1.79
   H2O + NADP+ + Succinic semialdehyde => 2 H+ + NADPH + Succinate  (cytosol)
   Genes: WP_010580622.1

12. Acetylornithine deacetylase (ACODA), EC 3.5.1.16
   N2-Acetyl-L-ornithine + H2O => Acetate + Ornithine  (cytosol)

13. Ornithine carbamoyltransferase (OCBT), EC 2.1.3.3
   Carbamoyl phosphate + Ornithine <=> L-Citrulline + H+ + Phosphate  (cytosol)
   Genes: WP_010579976.1 or WP_010580644.1

14. Argininosuccinate synthase (ARGSS), EC 6.3.4.5
   L-Aspartate + ATP + L-Citrulline => AMP + N(omega)-(L-Arginino)succinate + H+ + Diphosphate  (cytosol)
   Genes: WP_010581526.1

15. Argininosuccinate lyase (ARGSL), EC 4.3.2.1
   N(omega)-(L-Arginino)succinate <=> L-Arginine + Fumarate  (cytosol)
   Genes: WP_010581527.1

16. Ornithine transaminase (ORNTA), EC 2.6.1.13
   2-Oxoglutarate + Ornithine => L-Glutamate + L-Glutamate 5-semialdehyde  (cytosol)
   Genes: WP_010580691.1

17. Carbamoyl-phosphate synthase (glutamine-hydrolysing) (CBPS), EC 6.3.5.5
   2 ATP + L-Glutamine + H2O + Bicarbonate => 2 ADP + Carbamoyl phosphate + L-Glutamate + 2 H+ + Phosphate  (cytosol)
   Genes: WP_010579968.1 and WP_010579969.1

18. Putrescine Transaminase (PTRCTA), EC 2.6.1.82
   2-Oxoglutarate + Putrescine => 4-Aminobutanal + L-Glutamate  (cytosol)
   Genes: WP_010580691.1 or WP_026049586.1